Protein lipoylation via exogenous pathway in Xenorhabdus vietnamensis

Class: Protein modification. Proteins placed by automatic annotation (unreviewed entries).

Sub-pathway: protein N(6)-(lipoyl)lysine from lipoate
Step 1 of 2: lipoate--protein ligase (EC 6.3.1.20). Genes: lplA (Xvie_02435, A0A1Y2SE72)
  L-lysyl-[lipoyl-carrier protein] + (R)-lipoate + ATP = N(6)-[(R)-lipoyl]-L-lysyl-[lipoyl-carrier protein] + AMP + diphosphate + H(+) [RHEA:49288]
